# Nicotinate and nicotinamide metabolism - Rickettsia tillamookensis
KEGG pathway rtl00760
Organism: Rickettsia tillamookensis (Prokaryotes > Bacteria > Alphaproteobacteria > Rickettsia)
Genes are placed on KEGG's reference pathway by orthology. The organism may not use every step.
Class: Metabolism > Metabolism of cofactors and vitamins

[Reactions]
Succinate semialdehyde => Succinate. Succinate semialdehyde + NAD+ + H2O <=> Succinate + NADH + H+ (R00713, EC 1.2.1.16). Catalysed by succinate-semialdehyde dehydrogenase / glutarate-semialdehyde dehydrogenase: gabD (H6P87_00638).
Succinate semialdehyde => Succinate. Succinate semialdehyde + NADP+ + H2O <=> Succinate + NADPH + H+ (R00714, EC 1.2.1.16, 1.2.1.79). Catalysed by succinate-semialdehyde dehydrogenase / glutarate-semialdehyde dehydrogenase: gabD.
NAD+ => NADP+. ATP + NAD+ <=> ADP + NADP+ (R00104, EC 2.7.1.23). Catalysed by NAD+ kinase: nadK (H6P87_00629).
NAD+ <=> NADP+. NADPH + NAD+ + H+ <=> NADP+ + NADH + H+ (R13176, EC 7.1.1.1). Catalysed by proton-translocating NAD(P)+ transhydrogenase subunit alpha: H6P87_01347, pntAA (H6P87_01348); proton-translocating NAD(P)+ transhydrogenase subunit beta: pntB (H6P87_00109).
